# Phytohormone action

Organism: Coffea canephora
Source: MapMan bin assignment (PLAZA 5.0)

Phytohormone action > abscisic acid (45):
Cc02_g00100, Cc05_g16200, Cc00_g06180, Cc01_g07830, Cc08_g15960, Cc04_g15590, Cc01_g13160, Cc05_g10210, Cc02_g15060, Cc11_g13530, Cc01_g08420, Cc04_g04690, Cc08_g02750, Cc02_g07580, Cc08_g10450, Cc08_g05920, Cc01_g08430, Cc00_g09560, Cc02_g18810, Cc08_g07820, Cc08_g11010, Cc00_g23730, Cc07_g06010, Cc07_g08010, Cc07_g08830,
Cc11_g08320, Cc06_g17100, Cc06_g11740, Cc11_g09360, Cc04_g06270, Cc02_g01800, Cc00_g17440, Cc03_g07270, Cc00_g06170, Cc11_g15130, Cc02_g00110, Cc01_g08440, Cc08_g08020, Cc02_g05990, Cc02_g39180, Cc04_g01620, Cc00_g06160, Cc00_g06140, Cc10_g04140, Cc04_g10220

Phytohormone action > signalling peptides (129):
Cc00_g32380, Cc04_g08140, Cc01_g21570, Cc02_g19510, Cc02_g33520, Cc02_g15600, Cc05_g09180, Cc04_g04300, Cc08_g03180, Cc10_g11310, Cc11_g04520, Cc03_g07210, Cc08_g00890, Cc03_g12050, Cc09_g00540, Cc07_g15270, Cc02_g10180, Cc02_g03230, Cc07_g10730, Cc01_g09790, Cc05_g11970, Cc11_g08430, Cc10_g08030, Cc11_g02830, Cc03_g00850,
Cc02_g20390, Cc07_g07320, Cc05_g11860, Cc02_g10200, Cc04_g14390, Cc09_g07880, Cc06_g13940, Cc10_g04550, Cc02_g17220, Cc06_g20000, Cc10_g01690, Cc08_g02940, Cc09_g04690, Cc07_g02840, Cc03_g01950, Cc05_g15650, Cc06_g13950, Cc06_g00290, Cc05_g14030, Cc05_g15350, Cc07_g07570, Cc07_g04580, Cc01_g12080, Cc04_g16610, Cc01_g18070,
Cc07_g16670, Cc00_g15110, Cc10_g07910, Cc00_g13410, Cc07_g06070, Cc04_g12550, Cc11_g10680, Cc10_g16350, Cc02_g13520, Cc03_g11610, Cc02_g16600, Cc06_g13890, Cc10_g11450, Cc03_g13680, Cc05_g07110, Cc06_g13900, Cc08_g01090, Cc04_g12300, Cc07_g14860, Cc02_g04420, Cc01_g13180, Cc02_g07600, Cc11_g04990, Cc00_g33840, Cc07_g07640,
Cc00_g15290, Cc10_g05620, Cc11_g05000, Cc04_g13440, Cc05_g07760, Cc06_g18490, Cc02_g13890, Cc08_g05950, Cc06_g07510, Cc08_g14310, Cc01_g16910, Cc02_g03790, Cc00_g00990, Cc01_g05920, Cc02_g20030, Cc03_g10840, Cc00_g13430, Cc08_g00880, Cc02_g08580, Cc06_g13920, Cc10_g05460, Cc01_g17360, Cc06_g09330, Cc00_g15280, Cc09_g01360,
Cc07_g02560, Cc01_g17180, Cc11_g13890, Cc06_g05290, Cc02_g08370, Cc01_g07500, Cc07_g04390, Cc04_g01730, Cc03_g04250, Cc06_g19780, Cc10_g04010, Cc07_g16880, Cc07_g18870, Cc10_g14210, Cc01_g20640, Cc10_g06480, Cc07_g13530, Cc10_g07550, Cc07_g17790, Cc00_g35920, Cc10_g08080, Cc02_g02440, Cc02_g10190, Cc10_g11500, Cc05_g11910,
Cc05_g06800, Cc11_g01690, Cc01_g15190, Cc03_g00840

Phytohormone action > auxin (67):
Cc02_g05160 Cc05_g12940 Cc09_g03470 Cc11_g08940 Cc06_g19880 Cc01_g20250 Cc04_g11870 Cc06_g08150 Cc07_g07780 Cc08_g00560 Cc08_g08920 Cc11_g15530 Cc05_g14330 Cc10_g14830 Cc06_g12940 Cc11_g09650 Cc10_g00190 Cc00_g15590 Cc07_g01170 Cc06_g09670 Cc07_g04520 Cc00_g00210 Cc10_g15520 Cc03_g06400 Cc01_g17790
Cc11_g08680 Cc07_g03250 Cc06_g08170 Cc07_g03020 Cc06_g08850 Cc07_g12020 Cc04_g02890 Cc01_g17530 Cc07_g12300 Cc04_g02510 Cc03_g13040 Cc02_g34530 Cc04_g06290 Cc10_g12950 Cc04_g04670 Cc07_g12270 Cc01_g20300 Cc02_g12380 Cc07_g12280 Cc05_g10390 Cc03_g06990 Cc03_g04670 Cc04_g04420 Cc01_g20210 Cc07_g12290
Cc07_g08300 Cc02_g30730 Cc04_g03620 Cc01_g18860 Cc06_g12540 Cc03_g04660 Cc08_g04090 Cc04_g03610 Cc10_g08190 Cc06_g10040 Cc06_g13230 Cc05_g05640 Cc06_g00150 Cc09_g03480 Cc11_g01360 Cc09_g08520 Cc10_g13180

Phytohormone action > brassinosteroid (32):
- Cc00_g14180
- Cc01_g07810
- Cc01_g13600
- Cc01_g20060
- Cc02_g06630
- Cc02_g15390
- Cc02_g15790
- Cc02_g21820
- Cc02_g25990
- Cc04_g02020
- Cc04_g03930
- Cc05_g08490
- Cc05_g10900
- Cc05_g11240
- Cc05_g15800
- Cc06_g00820
- Cc06_g01710
- Cc06_g01920
- Cc07_g09100
- Cc07_g09440
- Cc07_g10170
- Cc07_g16580
- Cc08_g14670
- Cc09_g10570
- Cc10_g00770
- Cc10_g03290
- Cc10_g04260
- Cc10_g06160
- Cc11_g05620
- Cc11_g11580
- Cc11_g11590
- Cc11_g11780

Phytohormone action > cytokinin (50):
- Cc00_g00010
- Cc00_g23970
- Cc01_g00750
- Cc01_g00760
- Cc01_g10950
- Cc01_g15340
- Cc01_g19940
- Cc02_g27630
- Cc02_g28100
- Cc02_g30100
- Cc02_g32420
- Cc02_g34910
- Cc03_g01230
- Cc03_g02630
- Cc03_g03080
- Cc04_g02570
- Cc04_g04370
- Cc04_g14490
- Cc05_g02360
- Cc06_g03960
- Cc06_g06400
- Cc06_g11480
- Cc06_g15370
- Cc06_g17770
- Cc06_g17780
- Cc06_g17790
- Cc06_g17800
- Cc06_g17810
- Cc06_g17820
- Cc06_g17830
- Cc06_g17840
- Cc06_g17850
- Cc06_g18200
- Cc06_g18920
- Cc08_g01180
- Cc08_g05640
- Cc08_g09890
- Cc08_g10880
- Cc09_g10550
- Cc10_g00810
- Cc10_g01830
- Cc10_g02380
- Cc11_g06260
- Cc11_g07710
- Cc11_g07720
- Cc11_g10030
- Cc11_g10830
- Cc11_g14050
- Cc11_g16330
- Cc11_g17030

Phytohormone action > ethylene (34):
- Cc00_g20760
- Cc00_g25170
- Cc00_g25580
- Cc00_g31770
- Cc01_g04200
- Cc01_g07490
- Cc01_g14610
- Cc01_g19050
- Cc01_g21110
- Cc02_g09070
- Cc02_g38530
- Cc03_g05070
- Cc03_g06460
- Cc03_g14070
- Cc05_g02890
- Cc05_g02900
- Cc05_g10220
- Cc06_g00980
- Cc06_g05240
- Cc06_g08370
- Cc06_g11230
- Cc06_g14380
- Cc06_g19120
- Cc07_g07490
- Cc07_g10220
- Cc07_g15450
- Cc07_g21390
- Cc08_g00670
- Cc08_g10560
- Cc08_g15220
- Cc09_g01110
- Cc10_g07780
- Cc10_g12710
- Cc10_g12720

Phytohormone action > gibberellin (46):
- Cc08_g08000
- Cc02_g25420
- Cc07_g01010
- Cc00_g32940
- Cc02_g03620
- Cc05_g02090
- Cc11_g08290
- Cc11_g01280
- Cc10_g10320
- Cc07_g18840
- Cc03_g11900
- Cc03_g11570
- Cc02_g05010
- Cc03_g11920
- Cc00_g09870
- Cc08_g07420
- Cc01_g21980
- Cc08_g07480
- Cc10_g03710
- Cc02_g32760
- Cc00_g19630
- Cc05_g10350
- Cc00_g03550
- Cc00_g28260
- Cc07_g13590
- Cc01_g15560
- Cc01_g15550
- Cc00_g30400
- Cc03_g12140
- Cc02_g26070
- Cc05_g02080
- Cc03_g11890
- Cc08_g07530
- Cc01_g20000
- Cc04_g12880
- Cc02_g26030
- Cc10_g05190
- Cc00_g17280
- Cc02_g26040
- Cc05_g14330
- Cc01_g19400
- Cc00_g03560
- Cc08_g02380
- Cc02_g26050
- Cc06_g04730
- Cc02_g10540

Phytohormone action > jasmonic acid (23):
- Cc02_g06930
- Cc11_g16680
- Cc10_g02560
- Cc07_g09040
- Cc11_g14740
- Cc06_g05540
- Cc04_g01080
- Cc05_g06700
- Cc06_g12110
- Cc02_g39050
- Cc10_g03580
- Cc02_g18120
- Cc02_g18130
- Cc00_g30760
- Cc02_g25130
- Cc06_g12500
- Cc08_g12140
- Cc10_g03570
- Cc11_g10540
- Cc01_g09500
- Cc02_g37920
- Cc04_g10040
- Cc01_g04060

Phytohormone action > salicylic acid (6):
- Cc09_g09420
- Cc02_g17020
- Cc04_g15460
- Cc06_g11580
- Cc05_g01250
- Cc09_g06750

Phytohormone action > strigolactone (16):
Cc00_g02500, Cc00_g28410, Cc01_g14300, Cc01_g18940, Cc02_g06450, Cc02_g09480, Cc02_g24750, Cc02_g26400, Cc03_g02040, Cc05_g08390, Cc06_g06420, Cc06_g09370, Cc06_g17450, Cc08_g09540, Cc08_g10820, Cc10_g05740

Identifier: 11
Child terms with annotated genes: Phytohormone action > abscisic acid (45); Phytohormone action > signalling peptides (129); Phytohormone action > auxin (67); Phytohormone action > brassinosteroid (32); Phytohormone action > cytokinin (50); Phytohormone action > ethylene (34); Phytohormone action > gibberellin (46); Phytohormone action > jasmonic acid (23); Phytohormone action > salicylic acid (6); Phytohormone action > strigolactone (16)
